Lipoprotein biosynthesis (signal peptide cleavage) in Stappia sediminis

Class: Protein modification. Proteins placed by automatic annotation (unreviewed entries).

Other members. Genes: lspA (GR183_14665, A0A7X3LW03)
